A KEGG organism pathway
Organism: Paenibacillus polygoni (Prokaryotes > Bacteria > Bacilli > Paenibacillus)
Derived from the reference map by orthology, which does not show that the pathway is active here.

Genes:
  fliE (QPK24_08910): flagellar hook-basal body complex protein FliE [K02408]
  fliF (QPK24_08915): flagellar basal-body MS-ring/collar protein FliF [K02409]
  fliG (QPK24_08920): flagellar motor switch protein FliG [K02410]
  QPK24_08925: FliH/SctL family protein [K02411]
  fliI (QPK24_08930): flagellar protein export ATPase FliI [K02412; EC 7.4.2.8]
  fliJ (QPK24_08935): flagellar export protein FliJ [K02413]
  QPK24_08945: flagellar hook-length control protein FliK [K02414]
  QPK24_08970: flagellar basal body-associated FliL family protein [K02415]
  fliM (QPK24_08975): flagellar motor switch protein FliM [K02416]
  fliY (QPK24_08980): flagellar motor switch phosphatase FliY [K02417]
  QPK24_08990: flagellar biosynthetic protein FliO [K02418]
  fliP (QPK24_08995): flagellar type III secretion system pore protein FliP [K02419]
  fliQ (QPK24_09000): flagellar biosynthesis protein FliQ [K02420]
  fliR (QPK24_09005): flagellar biosynthetic protein FliR [K02421]
  flhA (QPK24_09015): flagellar biosynthesis protein FlhA [K02400]
  flhB (QPK24_09010): flagellar biosynthesis protein FlhB [K02401]
  flgB (QPK24_08900): flagellar basal body rod protein FlgB [K02387]
  flgC (QPK24_08905): flagellar basal body rod protein FlgC [K02388]
  QPK24_08950: flagellar hook capping FlgD N-terminal domain-containing protein [K02389]
  flgG (QPK24_08960): flagellar basal body rod protein FlgG [K02390]
  QPK24_21815: flagellar hook-basal body protein [K02391]
  QPK24_21810: flagellar hook-basal body protein [K02392]
  flgK (QPK24_21690): flagellar hook-associated protein FlgK [K02396]
  flgL (QPK24_21685): flagellar hook-associated protein FlgL [K02397]
  QPK24_21665: flagellin [K02406]
  fliD (QPK24_21615): flagellar filament capping protein FliD [K02407]
  fliS (QPK24_21610): flagellar export chaperone FliS [K02422]
  motA (QPK24_00480): flagellar motor stator protein MotA [K02556]
  QPK24_21480: flagellar motor protein [K02556]
  QPK24_00475: flagellar motor protein MotB [K02557]
  QPK24_21485: OmpA family protein [K02557]
  flgM (QPK24_21700): flagellar biosynthesis anti-sigma factor FlgM [K02398]
  rpoD (QPK24_18050): RNA polymerase sigma factor RpoD [K03086]
  QPK24_09060: FliA/WhiG family RNA polymerase sigma factor [K02405]

This pathway is Flagellar assembly - Paenibacillus polygoni.
KEGG pathway ppog02040
Class: Cellular Processes > Cell motility
